A KEGG organism pathway
Organism: Burkholderia orbicola (Prokaryotes > Bacteria > Betaproteobacteria > Burkholderia)
The steps and any description are KEGG's general ones. This genome's genes are matched to them by orthology.

Reactions:
trans,trans-Farnesyl diphosphate => Presqualene diphosphate. 2 trans,trans-Farnesyl diphosphate <=> Diphosphate + Presqualene diphosphate (R00702, EC 2.5.1.21). Catalysed by farnesyl-diphosphate farnesyltransferase: Bcenmc03_3255.
Presqualene diphosphate => Squalene. Presqualene diphosphate + NADPH + H+ <=> Diphosphate + Squalene + NADP+ (R02872, EC 2.5.1.21). Catalysed by farnesyl-diphosphate farnesyltransferase: Bcenmc03_3255.
Squalene <=> Diploptene (R07322, EC 5.4.99.17). Catalysed by squalene-hopene/tetraprenyl-beta-curcumene cyclase: Bcenmc03_4556, Bcenmc03_6546.
Squalene => Diplopterol. Squalene + H2O <=> Diplopterol (R07323, EC 4.2.1.129). Catalysed by squalene-hopene/tetraprenyl-beta-curcumene cyclase: Bcenmc03_4556, Bcenmc03_6546.

This pathway is Sesquiterpenoid and triterpenoid biosynthesis - Burkholderia orbicola.
KEGG pathway bcm00909
Class: Metabolism > Metabolism of terpenoids and polyketides

Sesquiterpenoids (C15 terpenoids) are a group of terpenoids consisting of three isoprene units. They are derive from farnesyl diphosphate (FPP) and can be cyclized to produce various skeletal structures. Sesquiterpenoid biosynthesis begins with the loss of diphosphate from FPP under the action of sesquiterpene synthesis enzymes, generating an allylic cation that is highly susceptible to intramolecular attacks. Cyclization of the farnesyl cation may take place onto either of the remaining double bonds with the result that 6-, 10-, or 11-membered rings may be formed. Many sesquiterpenoids have been isolated from plants, fungi, marine organisms, and Streptomyces species. This map shows a few examples of acyclic and cyclic sesquiterpenoids.
